A KEGG organism pathway
Organism: Aster yellows witches'-broom phytoplasma AYWB (Prokaryotes > Bacteria > Mycoplasmatota > Phytoplasma)
Projected from a reference pathway through KEGG orthologs, so not all of it need apply to this organism.

Genes
* pnp (AYWB_470): polyribonucleotide nucleotidyltransferase [K00962; EC 2.7.7.8]
* dnaB (AYWB_007): replicative DNA helicase [K02314; EC 5.6.2.3]
* dnaB (AYWB_179): replicative DNA helicase [K02314; EC 5.6.2.3]
* dnaB (AYWB_220): replicative DNA helicase [K02314; EC 5.6.2.3]
* dnaB (AYWB_284): replicative DNA helicase [K02314; EC 5.6.2.3]
* AYWB_338: replicative DNA helicase [K02314; EC 5.6.2.3]
* AYWB_389: replicative DNA helicase [K02314; EC 5.6.2.3]
* dnaB (AYWB_617): replicative DNA helicase [K02314; EC 5.6.2.3]
* dnaG (AYWB_108): DNA primase [K02316; EC 2.7.7.101]
* dnaG (AYWB_178): DNA primase [K02316; EC 2.7.7.101]
* dnaG (AYWB_219): DNA primase [K02316; EC 2.7.7.101]
* dnaG (AYWB_285): DNA primase [K02316; EC 2.7.7.101]
* dnaG (AYWB_616): DNA primase [K02316; EC 2.7.7.101]
* dnaE (AYWB_129): DNA polymerase III subunit alpha [K02337; EC 2.7.7.7]
* dnaN (AYWB_002): DNA polymerase III subunit beta [K02338; EC 2.7.7.7]
* holA (AYWB_010): DNA polymerase III subunit delta [K02340; EC 2.7.7.7]
* holB (AYWB_491): DNA polymerase III subunit delta' [K02341; EC 2.7.7.7]
* dnaX (AYWB_117): DNA polymerase III subunit gamma/tau [K02343; EC 2.7.7.7]
* AYWB_381: conserved hypothetical protein [K03111]
* dnaB (AYWB_068): replication initiation and membrane attachment protein [K03346]
* uvrD (AYWB_085): ATP-dependent DNA helicase UvrD/PcrA/SRS2 [K03657; EC 5.6.2.4]
* uvrD (AYWB_115): ATP-dependent DNA helicase UvrD/PcrA/SRS2 [K03657; EC 5.6.2.4]
* polC (AYWB_313): DNA polymerase III subunit alpha, Gram-positive type [K03763; EC 2.7.7.7]
* priA (AYWB_565): primosomal protein N' (replication factor Y) (superfamily II helicase) [K04066; EC 5.6.2.4]
* dnaC (AYWB_069): primosomal protein DnaI [K11144]

The pathway described above: Homologous recombination - Aster yellows witches'-broom phytoplasma AYWB
KEGG pathway ayw03440
Class: Genetic Information Processing > Replication and repair
